Inositol phosphate metabolism in Aeromicrobium phoceense
Subsystem of 2754045.3 (emmamglass/ProbioticsAndWomensHealth), a genome-scale metabolic model of Aeromicrobium phoceense. It holds 4 reactions and 5 genes.
The model file names no subsystems; reactions are grouped by the subsystem or pathway that their identifiers have in BiGG, VMH, KEGG or MetaCyc, so a group may be only a fragment of its pathway.
The model names genes by KEGG entries, such as aef:GEV26_07385. These are probably homologs, not this organism's own genes.

1. 1D-myo-Inositol 1-phosphate phosphohydrolase, EC 3.1.3.25
   Inositol 1-phosphate + H2O -> L-Inositol + Phosphate  (cytosol)
   Genes: aef:GEV26_07385 or aer:AERYTH_08530

2. 1D-myo-Inositol 4-phosphate phosphohydrolase, EC 3.1.3.25
   Inositol 4-phosphate + H2O -> Phosphate + L-Inositol  (cytosol)
   Genes: aef:GEV26_07385 or aer:AERYTH_08530

3. scyllo-inositol:NADP+ oxidoreductase, EC 1.1.1.-, 1.1.1.371
   scyllo-Inositol + NADP <-> NADPH + H+ + 2-Inosose  (cytosol)
   Genes: mtem:GCE86_11750

4. 2,4,6/3,5-Pentahydroxycyclohexanone hydro-lyase, EC 4.2.1.44
   2-Inosose -> DKDI + H2O  (cytosol)
   Genes: shv:AAT16_11390 or gbs:GbCGDNIH4_7137

Genes: aef:GEV26_07385, aer:AERYTH_08530, shv:AAT16_11390, gbs:GbCGDNIH4_7137, mtem:GCE86_11750